# Inositol phosphate metabolism - Geomonas paludis
KEGG pathway gpl00562
Organism: Geomonas paludis (Prokaryotes > Bacteria > Thermodesulfobacteriota > Geomonas)
The steps and any description are KEGG's general ones. This genome's genes are matched to them by orthology.
Class: Metabolism > Carbohydrate metabolism

## Reactions
1D-myo-Inositol 3-phosphate => myo-Inositol. 1D-myo-Inositol 3-phosphate + H2O <=> myo-Inositol + Orthophosphate (R01187, EC 3.1.3.25). Catalysed by myo-inositol-1(or 4)-monophosphatase: M1B72_07450.
Inositol 1-phosphate => myo-Inositol. Inositol 1-phosphate + H2O <=> myo-Inositol + Orthophosphate (R01185, EC 3.1.3.25). Catalysed by myo-inositol-1(or 4)-monophosphatase: M1B72_07450.
Glycerone phosphate => D-Glyceraldehyde 3-phosphate. D-Glyceraldehyde 3-phosphate <=> Glycerone phosphate (R01015, EC 5.3.1.1). Catalysed by triosephosphate isomerase (TIM): tpiA (M1B72_09985).
myo-Inositol 4-phosphate => myo-Inositol. myo-Inositol 4-phosphate + H2O <=> myo-Inositol + Orthophosphate (R01186, EC 3.1.3.25). Catalysed by myo-inositol-1(or 4)-monophosphatase: M1B72_07450.
